Organism: Adlercreutzia mucosicola. Proteins placed by automatic annotation (unreviewed entries).

Member: phosphatidylglycerol--prolipoprotein diacylglyceryl transferase (EC 2.5.1.145). Genes: lgt (GKZ27_10605, A0A6N8JRQ8)
  L-cysteinyl-[prolipoprotein] + a 1,2-diacyl-sn-glycero-3-phospho-(1'-sn-glycerol) = an S-1,2-diacyl-sn-glyceryl-L-cysteinyl-[prolipoprotein] + sn-glycerol 1-phosphate + H(+) [RHEA:56712]

Pathway: lipoprotein biosynthesis (diacylglyceryl transfer) (protein modification) in Adlercreutzia mucosicola.
